Pathway: Monobactam biosynthesis - Weissella jogaejeotgali
KEGG pathway wjo00261
Organism: Weissella jogaejeotgali (Prokaryotes > Bacteria > Bacilli > Weissella)
Genes are placed on KEGG's reference pathway by orthology. The organism may not use every step.
Only part of this genome's gene assignments is listed here.
Class: Metabolism > Biosynthesis of other secondary metabolites

[Reactions]
- L-Aspartate => 4-Phospho-L-aspartate. ATP + L-Aspartate <=> ADP + 4-Phospho-L-aspartate (R00480, EC 2.7.2.4). Catalysed by aspartate kinase: FOL01_0624.
- Pyruvate + L-Aspartate 4-semialdehyde => (2S,4S)-4-Hydroxy-2,3,4,5-tetrahydrodipicolinate. L-Aspartate 4-semialdehyde + Pyruvate <=> (2S,4S)-4-Hydroxy-2,3,4,5-tetrahydrodipicolinate + H2O (R10147, EC 4.3.3.7). Catalysed by 4-hydroxy-tetrahydrodipicolinate synthase: FOL01_0629.
- (2S,4S)-4-Hydroxy-2,3,4,5-tetrahydrodipicolinate => 2,3,4,5-Tetrahydrodipicolinate. 2,3,4,5-Tetrahydrodipicolinate + NAD+ + H2O <=> (2S,4S)-4-Hydroxy-2,3,4,5-tetrahydrodipicolinate + NADH + H+ (R04198, EC 1.17.1.8). Catalysed by 4-hydroxy-tetrahydrodipicolinate reductase: FOL01_0630.
- (2S,4S)-4-Hydroxy-2,3,4,5-tetrahydrodipicolinate => 2,3,4,5-Tetrahydrodipicolinate. 2,3,4,5-Tetrahydrodipicolinate + NADP+ + H2O <=> (2S,4S)-4-Hydroxy-2,3,4,5-tetrahydrodipicolinate + NADPH + H+ (R04199, EC 1.17.1.8). Catalysed by 4-hydroxy-tetrahydrodipicolinate reductase: FOL01_0630.

[Other genes on the map]
- FOL01_0632: Aspartate-semialdehyde dehydrogenase [K00133; EC 1.2.1.11]
